Pathway: Vitamin B6 metabolism - Pseudomonas brenneri
KEGG pathway pbre00750
Organism: Pseudomonas brenneri (Prokaryotes > Bacteria > other Gammaproteobacteria > Pseudomonas)
Derived from the reference map by orthology, which does not show that the pathway is active here.
Class: Metabolism > Metabolism of cofactors and vitamins

## Pyridoxal phosphate biosynthesis, erythrose-4P => pyridoxal-P (module M00124, complete in this genome)
(1) D-Erythrose 4-phosphate <=> 4-Phospho-D-erythronate. D-Erythrose 4-phosphate + NAD+ + H2O <=> 4-Phospho-D-erythronate + NADH + H+ (R01825, EC 1.2.1.72). Catalysed by D-erythrose 4-phosphate dehydrogenase: epd (QDY63_27870).
(2) 4-Phospho-D-erythronate <=> 2-Oxo-3-hydroxy-4-phosphobutanoate. 4-Phospho-D-erythronate + NAD+ <=> 2-Oxo-3-hydroxy-4-phosphobutanoate + NADH + H+ (R04210, EC 1.1.1.290). Catalysed by erythronate-4-phosphate dehydrogenase: pdxB (QDY63_20705).
(3) 2-Oxo-3-hydroxy-4-phosphobutanoate <=> O-Phospho-4-hydroxy-L-threonine. O-Phospho-4-hydroxy-L-threonine + 2-Oxoglutarate <=> 2-Oxo-3-hydroxy-4-phosphobutanoate + L-Glutamate (R05085, EC 2.6.1.52). Catalysed by phosphoserine aminotransferase: serC (QDY63_19990).
(4) O-Phospho-4-hydroxy-L-threonine => 2-Amino-3-oxo-4-phosphonooxybutyrate. O-Phospho-4-hydroxy-L-threonine + NAD+ <=> 2-Amino-3-oxo-4-phosphonooxybutyrate + NADH + H+ (R05681, EC 1.1.1.262). Catalysed by 4-hydroxythreonine-4-phosphate dehydrogenase: QDY63_21335, pdxA (QDY63_27025).
(5) 2-Amino-3-oxo-4-phosphonooxybutyrate => 3-Amino-2-oxopropyl phosphate. 2-Amino-3-oxo-4-phosphonooxybutyrate <=> 3-Amino-2-oxopropyl phosphate + CO2 (R07406, EC 1.1.1.262). Catalysed by 4-hydroxythreonine-4-phosphate dehydrogenase: QDY63_21335, pdxA.
(6) 3-Amino-2-oxopropyl phosphate => Pyridoxine phosphate. 3-Amino-2-oxopropyl phosphate + 1-Deoxy-D-xylulose 5-phosphate <=> Pyridoxine phosphate + Orthophosphate + 2 H2O (R05838, EC 2.6.99.2). Catalysed by pyridoxine 5-phosphate synthase: pdxJ (QDY63_23930).
(7) Pyridoxine phosphate => Pyridoxal phosphate. Pyridoxine phosphate + Oxygen <=> Hydrogen peroxide + Pyridoxal phosphate (R00278, EC 1.4.3.5). Catalysed by pyridoxamine 5'-phosphate oxidase: pdxH (QDY63_07485), pdxH (QDY63_14235).

## Further reactions
O-Phospho-4-hydroxy-L-threonine => 4-Hydroxy-L-threonine. O-Phospho-4-hydroxy-L-threonine + H2O <=> 4-Hydroxy-L-threonine + Orthophosphate (R05086, EC 4.2.3.1). Catalysed by threonine synthase: thrC (QDY63_06895).
Pyridoxal => Pyridoxal phosphate. ATP + Pyridoxal <=> ADP + Pyridoxal phosphate (R00174, EC 2.7.1.35). Catalysed by pyridoxine kinase: pdxY (QDY63_00695).
Pyridoxine <=> Pyridoxal. Pyridoxine + Oxygen <=> Pyridoxal + Hydrogen peroxide (R01711, EC 1.4.3.5). Catalysed by pyridoxamine 5'-phosphate oxidase: pdxH.
Pyridoxine => Pyridoxine phosphate. ATP + Pyridoxine <=> ADP + Pyridoxine phosphate (R01909, EC 2.7.1.35). Catalysed by pyridoxine kinase: pdxY.
Pyridoxamine phosphate => Pyridoxal phosphate. Pyridoxamine phosphate + H2O + Oxygen <=> Pyridoxal phosphate + Ammonia + Hydrogen peroxide (R00277, EC 1.4.3.5). Catalysed by pyridoxamine 5'-phosphate oxidase: pdxH.
Pyridoxamine <=> Pyridoxal. Pyridoxamine + H2O + Oxygen <=> Pyridoxal + Ammonia + Hydrogen peroxide (R01710, EC 1.4.3.5). Catalysed by pyridoxamine 5'-phosphate oxidase: pdxH.
Pyridoxamine => Pyridoxamine phosphate. ATP + Pyridoxamine <=> ADP + Pyridoxamine phosphate (R02493, EC 2.7.1.35). Catalysed by pyridoxine kinase: pdxY.

## Modules complete in this genome
Pyridoxal phosphate biosynthesis, erythrose-4P => pyridoxal-P (M00124)
